Ca-dependent events

Organism: Dictyostelium discoideum
Source: Reactome R-DDI-111996

Inferred computationally, by protein orthology, from the curated human pathway; names of forms and residue numbers follow that pathway's proteins.

PMID: 11162741, 18083096, 16076488, 17697045

Part of: PLC beta mediated events
Contains the pathways:
- CaM pathway
- phospho-PLA2 pathway

Members (sub-pathways included) (8): DDB_G0292858, acaA, glkA, pkaC, pkaD, pkaR, pkgD, regA